Naphthalene degradation - Bordetella bronchiseptica S798
KEGG pathway bbx00626
Organism: Bordetella bronchiseptica S798 (Prokaryotes > Bacteria > Betaproteobacteria > Bordetella)
Genes are placed on KEGG's reference pathway by orthology. The organism may not use every step.
Class: Metabolism > Xenobiotics biodegradation and metabolism

## Reactions
Naphthalene => cis-1,2-Dihydronaphthalene-1,2-diol. Naphthalene + Oxygen + NADH + H+ <=> cis-1,2-Dihydronaphthalene-1,2-diol + NAD+ (R02968, EC 1.14.12.12). Catalysed by naphthalene 1,2-dioxygenase ferredoxin component: ndoA (BBS798_1545).
Salicylate => 2,5-Dihydroxybenzoate. Salicylate + NADH + Oxygen + H+ <=> 2,5-Dihydroxybenzoate + NAD+ + H2O (R07709, EC 1.14.13.172). Catalysed by naphthalene 1,2-dioxygenase ferredoxin component: ndoA.
Salicylate => 2,5-Dihydroxybenzoate. Salicylate + NADPH + Oxygen + H+ <=> 2,5-Dihydroxybenzoate + NADP+ + H2O (R07710, EC 1.14.13.172). Catalysed by naphthalene 1,2-dioxygenase ferredoxin component: ndoA.
1-Methylnaphthalene => cis-1,2-Dihydroxy-1,2-dihydro-8-methylnaphthalene. 1-Methylnaphthalene + Oxygen + NADH + H+ <=> cis-1,2-Dihydroxy-1,2-dihydro-8-methylnaphthalene + NAD+ (R06909, EC 1.14.12.12). Catalysed by naphthalene 1,2-dioxygenase ferredoxin component: ndoA.
1-Hydroxymethylnaphthalene => 1-Naphthaldehyde. 1-Hydroxymethylnaphthalene + NAD+ <=> 1-Naphthaldehyde + NADH + H+ (R06917, EC 1.1.1.1). Catalysed by S-(hydroxymethyl)glutathione dehydrogenase / alcohol dehydrogenase: adhI (BBS798_4614).
(2-Naphthyl)methanol => 2-Naphthaldehyde. (2-Naphthyl)methanol + NAD+ <=> 2-Naphthaldehyde + NADH + H+ (R06927, EC 1.1.1.1). Catalysed by S-(hydroxymethyl)glutathione dehydrogenase / alcohol dehydrogenase: adhI.
(2-Naphthyl)methanol => cis-1,2-Dihydroxy-1,2-dihydro-7-hydroxymethylnaphthalene. (2-Naphthyl)methanol + Oxygen + NADH + H+ <=> cis-1,2-Dihydroxy-1,2-dihydro-7-hydroxymethylnaphthalene + NAD+ (R06930, EC 1.14.12.12). Catalysed by naphthalene 1,2-dioxygenase ferredoxin component: ndoA.
2-Methylnaphthalene => cis-1,2-Dihydroxy-1,2-dihydro-7-methylnaphthalene. 2-Methylnaphthalene + Oxygen + NADH + H+ <=> cis-1,2-Dihydroxy-1,2-dihydro-7-methylnaphthalene + NAD+ (R06937, EC 1.14.12.12). Catalysed by naphthalene 1,2-dioxygenase ferredoxin component: ndoA.
